Organism: Myotis myotis. Proteins placed by automatic annotation (unreviewed entries).

Member: iodide peroxidase (EC 1.11.1.8). Genes: mMyoMyo1_019629 (A0A7J7U6U1)
  [thyroglobulin]-3-iodo-L-tyrosine + iodide + H2O2 + H(+) = [thyroglobulin]-3,5-diiodo-L-tyrosine + 2 H2O [RHEA:48960]
  [thyroglobulin]-L-tyrosine + iodide + H2O2 + H(+) = [thyroglobulin]-3-iodo-L-tyrosine + 2 H2O [RHEA:48956]
  2 [thyroglobulin]-3,5-diiodo-L-tyrosine + H2O2 = [thyroglobulin]-L-thyroxine + [thyroglobulin]-dehydroalanine + 2 H2O [RHEA:48964]
  2 iodide + H2O2 + 2 H(+) = diiodine + 2 H2O [RHEA:23336]
  [thyroglobulin]-3-iodo-L-tyrosine + [thyroglobulin]-3,5-diiodo-L-tyrosine + H2O2 = [thyroglobulin]-3,3',5-triiodo-L-thyronine + [thyroglobulin]-dehydroalanine + 2 H2O [RHEA:48968]

Pathway: thyroid hormone biosynthesis (hormone biosynthesis) in Myotis myotis.
